Molybdopterin biosynthesis in Mycolicibacterium vanbaalenii PYR-1

Class: Cofactor biosynthesis. Proteins placed by automatic annotation (unreviewed entries).

Member: molybdopterin molybdotransferase (EC 2.10.1.1). Genes: Mvan_0752 (A1T340), Mvan_4832 (A1TEK5)
  adenylyl-molybdopterin + molybdate = Mo-molybdopterin + AMP + H(+) [RHEA:35047]
Member: GTP 3',8-cyclase (EC 4.1.99.22). Genes: moaA (Mvan_5047, A1TF69)
  GTP + AH2 + S-adenosyl-L-methionine = (8S)-3',8-cyclo-7,8-dihydroguanosine 5'-triphosphate + 5'-deoxyadenosine + L-methionine + A + H(+) [RHEA:49576]
Member: cyclic pyranopterin monophosphate synthase (EC 4.6.1.17). Genes: moaC (Mvan_5052, A1TF74)
  (8S)-3',8-cyclo-7,8-dihydroguanosine 5'-triphosphate = cyclic pyranopterin phosphate + diphosphate [RHEA:49580]
